Organism: Candidatus Paracaedibacteraceae bacterium Lake Konstanz, genome GCA_014896945.1 (Alphaproteobacteria); 1 of 10 orthologous groups of one pathway present.

- MetK, S-adenosylmethionine synthetase (COG0192; EC 2.5.1.6): CPBP_00028 (QOL19280.1, 391 aa)
  L-methionine + ATP + H2O = S-adenosyl-L-methionine + phosphate + diphosphate
Not found in this genome: ThrA (COG0460), MetA (COG1897), MetC (COG0626), MET2 (COG2021), MET17 (COG2873), MetE (COG0620), MetH1 (COG0646), MetH2 (COG1410), MetK2 (COG1812)

Pathway or system: Methionine biosynthesis.
